Organism: Petroclostridium X23, genome GCF_030013905.1 (Clostridia); 3 of 3 orthologous groups of one pathway present.

- LipA, Lipoate synthase (COG0320; EC 2.8.1.8): QKW49_RS14450 (WP_282863361.1, 285 aa), QKW49_RS18980 (WP_282868185.1, 285 aa)
- LipB, Lipoate-protein ligase B (COG0321; EC 2.3.1.181): QKW49_RS14455 (WP_282868154.1, 233 aa), QKW49_RS18975 (WP_282864209.1, 231 aa)
- LplA, Lipoate-protein ligase A (COG0095; EC 6.3.1.20): QKW49_RS09265 (WP_282867264.1, 335 aa)

Pathway or system: Lipoate biosynthesis.
